Asparagine biosynthesis

Organism: Oryza longistaminata
Source: Plant Reactome R-OLO-1119553; GO: obsolete L-asparagine biosynthetic process from oxaloacetate (GO:0019266)

Inferred computationally, by protein orthology, from the curated rice pathway; names of forms and residue numbers follow that pathway's proteins.

Part of: Amino acid biosynthesis

Steps (the source gives no order):

Reaction 1: Conversion of L-Glu to L-Asp
L-Glu + OA -> L-Asp + 2OG
Compartment: plastid stroma
Catalysed by: aspartate aminotransferase, L-aspartate:2-oxoglutarate transaminase activity (EC 2.6.1.1)
Where:
  L-Glu = L-glutamate(1-)
  OA = oxaloacetate(2-)
  L-Asp = L-aspartate(1-)
  2OG = 2-oxoglutarate(2-)
  aspartate aminotransferase = any of KN538713.1_FG097, KN539287.1_FG002, KN538834.1_FG052, KN540112.1_FG005
Follows, from another pathway: Asparaginase (in Asparagine degradation I)

Reaction 2: Formation of L-Asn catalyzed by asparagine synthase
L-Gln + L-Asp + ATP + H2O -> PPi + L-Glu + L-Asn + AMP
Compartment: cytosol
Catalysed by: asparagine synthetase, asparagine synthase (glutamine-hydrolyzing) activity (EC 6.3.5.4)
Where:
  L-Gln = L-glutamine zwitterion
  L-Asn = L-asparagine zwitterion
  asparagine synthetase = any of KN541402.1_FG002, KN540140.1_FG006
Follows, from another pathway: Aspartate aminotransferase (in Aspartate biosynthesis I)

Reaction 3: Formation of L-Asn catalyzed by aspartate-ammonia ligase
L-Asp + NH3 + ATP -> PPi + L-Asn + AMP
Compartment: cytosol
Catalysed by: KN541402.1_FG002, aspartate-ammonia ligase activity (EC 6.3.1.1)

Members (6): KN538713.1_FG097, KN538834.1_FG052, KN539287.1_FG002, KN540112.1_FG005, KN540140.1_FG006, KN541402.1_FG002